Cofactor and Prosthetic Group Biosynthesis in Vibrio natriegens NBRC 15636 = ATCC 14048 = DSM 759
Subsystem of modelc (27410/27410-group-assigment-12), a genome-scale metabolic model of Vibrio natriegens NBRC 15636 = ATCC 14048 = DSM 759. It holds 170 reactions and 175 genes.
The model file names no subsystems; reactions are grouped by the subsystem or pathway that their identifiers have in BiGG, VMH, KEGG or MetaCyc, so a group may be only a fragment of its pathway.

1. 4-amino-4-deoxychorismate synthase, EC 2.6.1.85
   Chorismate + L-Glutamine -> 4-amino-4-deoxychorismate + L-Glutamate  (cytosol)
   Genes: WP_014233193.1 or WP_020335521.1 or (WP_014233193.1 and WP_020335521.1)

2. 4-aminobenzoate synthase, EC 4.1.3.38
   4-amino-4-deoxychorismate -> 4-Aminobenzoate + H+ + Pyruvate  (cytosol)
   Genes: WP_020335636.1 or WP_024372812.1

3. Dihydropteroate synthase, EC 2.5.1.15
   4-Aminobenzoate + 6-hydroxymethyl-dihydropterin pyrophosphate -> Dihydropteroate + Diphosphate  (cytosol)
   Genes: WP_020333908.1

4. Dihydrofolate synthase, EC 6.3.2.17
   ATP + Dihydropteroate + L-Glutamate -> ADP + 7,8-Dihydrofolate + H+ + Phosphate  (cytosol)
   Genes: WP_020334565.1

5. Dihydrofolate reductase, EC 1.5.1.3
   7,8-Dihydrofolate + H+ + NADPH <-> NADP+ + 5,6,7,8-Tetrahydrofolate  (cytosol)
   Genes: WP_014230714.1

6. 1-deoxy-D-xylulose 5-phosphate synthase, EC 2.2.1.7
   Glyceraldehyde 3-phosphate + H+ + Pyruvate -> CO2 + 1-deoxy-D-xylulose 5-phosphate  (cytosol)
   Genes: WP_014231016.1

7. 1-deoxy-D-xylulose reductoisomerase, EC 1.1.1.267
   1-deoxy-D-xylulose 5-phosphate + H+ + NADPH -> 2-C-methyl-D-erythritol 4-phosphate + NADP+  (cytosol)
   Genes: WP_020335145.1

8. 2-C-methyl-D-erythritol 4-phosphate cytidylyltransferase, EC 2.7.7.60
   2-C-methyl-D-erythritol 4-phosphate + CTP + H+ -> 4-(cytidine 5'-diphospho)-2-C-methyl-D-erythritol + Diphosphate  (cytosol)
   Genes: WP_020333970.1

9. 4-(cytidine 5'-diphospho)-2-C-methyl-D-erythritol kinase, EC 2.7.1.148
   4-(cytidine 5'-diphospho)-2-C-methyl-D-erythritol + ATP -> 2-phospho-4-(cytidine 5'-diphospho)-2-C-methyl-D-erythritol + ADP + H+  (cytosol)
   Genes: WP_020333321.1

10. 2-C-methyl-D-erythritol 2,4-cyclodiphosphate synthase, EC 4.6.1.12
   2-phospho-4-(cytidine 5'-diphospho)-2-C-methyl-D-erythritol -> 2-C-methyl-D-erythritol 2,4-cyclodiphosphate + CMP  (cytosol)
   Genes: WP_014232982.1

11. 2C-methyl-D-erythritol 2,4 cyclodiphosphate dehydratase
   2-C-methyl-D-erythritol 2,4-cyclodiphosphate + NADH -> 1-hydroxy-2-methyl-2-(E)-butenyl 4-diphosphate + H2O + NAD+  (cytosol)
   Genes: WP_014230940.1 or WP_014233608.1

12. 1-hydroxy-2-methyl-2-(E)-butenyl 4-diphosphate reductase (dmpp), EC 1.17.1.2
   H+ + 1-hydroxy-2-methyl-2-(E)-butenyl 4-diphosphate + NADH -> Dimethylallyl diphosphate + H2O + NAD+  (cytosol)
   Genes: WP_014232467.1 or WP_020335931.1

13. Dimethylallyltranstransferase, EC 2.5.1.1
   Dimethylallyl diphosphate + Isopentenyl diphosphate -> Geranyl diphosphate + Diphosphate  (cytosol)
   Genes: WP_014231017.1

14. Geranyltranstransferase, EC 2.5.1.10
   Geranyl diphosphate + Isopentenyl diphosphate -> Farnesyl diphosphate + Diphosphate  (cytosol)
   Genes: WP_014231017.1

15. Heme O synthase, EC 2.5.1.-
   Farnesyl diphosphate + H2O + Protoheme -> Heme O + Diphosphate  (cytosol)
   Genes: WP_014234638.1 or WP_020336008.1

16. Octaprenyl pyrophosphate synthase, EC 2.5.1.90
   Farnesyl diphosphate + 5 Isopentenyl diphosphate -> All-trans-Octaprenyl diphosphate + 5 Diphosphate  (cytosol)
   Genes: WP_014230710.1

17. 1,4-dihydroxy-2-naphthoate octaprenyltransferase
   1,4-Dihydroxy-2-naphthoate + All-trans-Octaprenyl diphosphate -> 2-Demethylmenaquinone 8 + CO2 + H+ + Diphosphate  (cytosol)
   Genes: WP_020335798.1

18. S-adenosylmethione:2-demethylmenaquinone methyltransferase
   2-Demethylmenaquinone 8 + S-Adenosyl-L-methionine -> S-Adenosyl-L-homocysteine + H+ + Menaquinone 8  (cytosol)
   Genes: WP_014230498.1 or WP_014230655.1 or WP_014235069.1

19. L-aspartate oxidase
   L-Aspartate + Menaquinone 8 -> H+ + Iminoaspartate + Menaquinol 8  (cytosol)
   Genes: WP_014233002.1

20. Quinolinate synthase, EC 2.5.1.72
   Dihydroxyacetone phosphate + Iminoaspartate -> 2 H2O + Phosphate + Quinolinate  (cytosol)
   Genes: WP_020332896.1

21. Nicotinate-nucleotide diphosphorylase (carboxylating), EC 2.4.2.19
   2 H+ + 5-Phospho-alpha-D-ribose 1-diphosphate + Quinolinate -> CO2 + Nicotinate D-ribonucleotide + Diphosphate  (cytosol)
   Genes: WP_020333946.1

22. 1,4-dihydroxy-2-naphthoate octaprenyltransferase, EC 2.5.1.74
   1,4-Dihydroxy-2-naphthoate + H+ + All-trans-Octaprenyl diphosphate -> 2-Demethylmenaquinol 8 + CO2 + Diphosphate  (cytosol)
   Genes: WP_014230700.1 or WP_020335798.1

23. S-adenosylmethione:2-demthylmenaquinole methyltransferase (menaquinone 8), EC 2.1.1.163
   2-Demethylmenaquinol 8 + S-Adenosyl-L-methionine -> S-Adenosyl-L-homocysteine + H+ + Menaquinol 8  (cytosol)
   Genes: WP_014230498.1

24. Hydroxybenzoate octaprenyltransferase, EC 2.5.1.39
   4-Hydroxybenzoate + All-trans-Octaprenyl diphosphate -> 3-Octaprenyl-4-hydroxybenzoate + Diphosphate  (cytosol)
   Genes: WP_020334037.1

25. Octaprenyl-hydroxybenzoate decarboxylase, EC 4.1.1.98
   3-Octaprenyl-4-hydroxybenzoate + H+ -> 2-Octaprenylphenol + CO2  (cytosol)
   Genes: WP_020333380.1

26. 2-Octaprenylphenol hydroxylase
   2-Octaprenylphenol + 0.5 O2 -> 2-Octaprenyl-6-hydroxyphenol  (cytosol)
   Genes: WP_020336278.1

27. Undecaprenyl diphosphate synthase, EC 2.5.1, 2.5.1.31, 2.5.1.
   Farnesyl diphosphate + 8 Isopentenyl diphosphate -> 8 Diphosphate + Undecaprenyl diphosphate  (cytosol)
   Genes: WP_014232761.1

28. Isopentenyl-diphosphate D-isomerase, EC 5.3.3.2
   Isopentenyl diphosphate <-> Dimethylallyl diphosphate  (cytosol)
   Genes: WP_020334385.1

29. 1-hydroxy-2-methyl-2-(E)-butenyl 4-diphosphate reductase (ipdp), EC 1.17.1.2
   H+ + 1-hydroxy-2-methyl-2-(E)-butenyl 4-diphosphate + NADH -> H2O + Isopentenyl diphosphate + NAD+  (cytosol)
   Genes: WP_014232467.1 or WP_020335931.1

30. 2C-methyl-D-erythritol 2,4 cyclodiphosphate dehydratase
   2-C-methyl-D-erythritol 2,4-cyclodiphosphate + 2 Flavodoxin reduced + H+ -> 2 Flavodoxin semi oxidized + 1-hydroxy-2-methyl-2-(E)-butenyl 4-diphosphate + H2O  (cytosol)
   Genes: (WP_014230845.1 and WP_014230940.1) or (WP_014230940.1 and WP_014231139.1)

31. Pyridoxine 5'-phosphate synthase
   1-deoxy-D-xylulose 5-phosphate + NAD+ + O-Phospho-4-hydroxy-L-threonine -> CO2 + H+ + 2 H2O + NADH + Pyridoxine 5'-phosphate + Phosphate  (cytosol)
   Genes: WP_020335840.1 or (WP_020333976.1 and WP_020335840.1)

32. Pyridoxine 5'-phosphate oxidase, EC 1.4.3.5
   O2 + Pyridoxine 5'-phosphate -> Hydrogen peroxide + Pyridoxal 5'-phosphate  (cytosol)
   Genes: WP_014235106.1 or WP_020334188.1

33. D-alanine transaminase
   D-Alanine + Pyridoxal 5'-phosphate -> Pyridoxamine 5'-phosphate + Pyruvate  (cytosol)
   Genes: WP_020333718.1 or WP_020334819.1 or (WP_020333718.1 and WP_020334819.1)

34. Pyridoxamine 5'-phosphate oxidase, EC 1.4.3.5
   H2O + O2 + Pyridoxamine 5'-phosphate -> Hydrogen peroxide + Ammonium + Pyridoxal 5'-phosphate  (cytosol)
   Genes: WP_014235106.1 or WP_020334188.1

35. Alanine transaminase
   L-Alanine + Pyridoxal 5'-phosphate -> Pyridoxamine 5'-phosphate + Pyruvate  (cytosol)
   Genes: WP_020333718.1 or WP_020334819.1 or (WP_020333718.1 and WP_020334819.1)

36. Pyridoxal 5-phosphate phosphatase, EC 3.1.3.74
   H2O + Pyridoxal 5'-phosphate -> Phosphate + Pyridoxal  (cytosol)
   Genes: WP_014231921.1 or WP_020333481.1 or WP_020334055.1

37. Pyridoxal kinase, EC 2.7.1.35
   ATP + Pyridoxal -> ADP + H+ + Pyridoxal 5'-phosphate  (cytosol)
   Genes: WP_020333481.1

38. Pyridoxine 5-phosphate phosphatase, EC 3.1.3.74
   H2O + Pyridoxine 5'-phosphate -> Phosphate + Pyridoxine  (cytosol)
   Genes: WP_020333481.1

39. Pyridoxine kinase, EC 2.7.1.35
   ATP + Pyridoxine -> ADP + H+ + Pyridoxine 5'-phosphate  (cytosol)
   Genes: WP_020333481.1

40. Thiazole phosphate synthesis
   ATP + L-Cysteine + 1-deoxy-D-xylulose 5-phosphate + L-Tyrosine -> 4-Methyl-5-(2-phosphoethyl)-thiazole + L-Alanine + AMP + CO2 + H+ + H2O + Diphosphate + 4-Hydroxy-benzyl alcohol  (cytosol)
   Genes: WP_014232810.1 or WP_020333701.1 or (WP_014231378.1 and WP_014232522.1) or (WP_014230929.1 and WP_014231021.1 and WP_020333402.1 and WP_024372573.1) or (WP_014230929.1 and WP_020333402.1 and WP_024372572.1 and WP_024372573.1) or (WP_014230929.1 and WP_014231021.1 and WP_020333402.1 and WP_024372572.1 and WP_024372573.1) or (WP_014230929.1 and WP_020333402.1 and WP_020333404.1 and WP_024372572.1 and WP_024372573.1) or (WP_014231021.1 and WP_014232806.1 and WP_020333402.1 and WP_024372572.1 and WP_024372573.1) or (WP_014230929.1 and WP_014231021.1 and WP_020333402.1 and WP_020333404.1 and WP_024372572.1 and WP_024372573.1)

41. Thiamine-phosphate diphosphorylase, EC 2.5.1.3
   2-Methyl-4-amino-5-hydroxymethylpyrimidine diphosphate + 4-Methyl-5-(2-phosphoethyl)-thiazole + H+ -> Diphosphate + Thiamin monophosphate  (cytosol)
   Genes: WP_020333406.1 or WP_020335109.1 or WP_020335114.1

42. Thiamine-phosphate kinase, EC 2.7.4.16
   ATP + Thiamin monophosphate -> ADP + Thiamine diphosphate  (cytosol)
   Genes: WP_014231021.1 or WP_020333701.1

43. 2-oxoglutarate decarboxylase, EC 4.1.1.71
   2-Oxoglutarate + H+ + Thiamine diphosphate -> CO2 + Succinate semialdehyde-thiamin diphosphate anion  (cytosol)
   Genes: WP_020336152.1

44. 2-succinyl-6-hydroxy-2,4-cyclohexadiene 1-carboxylate synthase
   Isochorismate + Succinate semialdehyde-thiamin diphosphate anion -> 2-Succinyl-6-hydroxy-2,4-cyclohexadiene-1-carboxylate + Pyruvate + Thiamine diphosphate  (cytosol)
   Genes: WP_020336152.1

45. O-succinylbenzoate-CoA synthase, EC 4.2.1.113
   2-Succinyl-6-hydroxy-2,4-cyclohexadiene-1-carboxylate -> H2O + O-Succinylbenzoate  (cytosol)
   Genes: WP_020336155.1

46. O-succinylbenzoate-CoA ligase, EC 6.2.1.26
   ATP + CoA + O-Succinylbenzoate -> AMP + Diphosphate + O-Succinylbenzoyl-CoA  (cytosol)
   Genes: WP_020336156.1

47. 1,4-dihydroxy-2-napthoyl-CoA synthase
   H+ + O-Succinylbenzoyl-CoA -> 1,4-dihydroxy-2-napthoyl-CoA + H2O  (cytosol)
   Genes: WP_020336154.1

48. 1,4-dihydroxy-2-napthoyl-CoA thioesterase
   1,4-dihydroxy-2-napthoyl-CoA + H2O -> CoA + 1,4-Dihydroxy-2-naphthoate + H+  (cytosol)
   Genes: WP_014231359.1

49. Naphthoate synthase, EC 4.1.3.36
   O-Succinylbenzoyl-CoA -> CoA + 1,4-Dihydroxy-2-naphthoate  (cytosol)
   Genes: WP_014233705.1 or WP_020336154.1

50. Thiazole phosphate synthesis
   ATP + Dehydroglycine + 1-deoxy-D-xylulose 5-phosphate + H+ + IscS with bound sulfur + NADPH -> 4-Methyl-5-(2-phosphoethyl)-thiazole + AMP + CO2 + 2 H2O + IscS sulfur acceptor protein + NADP+ + Diphosphate  (cytosol)
   Genes: WP_020333816.1 or (WP_014230929.1 and WP_014231021.1 and WP_020333402.1) or (WP_014230929.1 and WP_020333402.1 and WP_024372572.1) or (WP_014230929.1 and WP_014231021.1 and WP_020333402.1 and WP_024372572.1) or (WP_014230929.1 and WP_020333402.1 and WP_020333404.1 and WP_024372572.1) or (WP_014230929.1 and WP_014231021.1 and WP_020333402.1 and WP_020333404.1 and WP_024372572.1)

51. ISC Cysteine desulfuration
   L-Cysteine + IscS sulfur acceptor protein -> L-Alanine + IscS with bound sulfur  (cytosol)
   Genes: WP_014230929.1 or WP_020333816.1

52. ISC [2Fe-2S] regeneration
   [2Fe-1S] desulfurated iron-sulfur cluster + IscS with bound sulfur + IscU scaffold protein -> 4 H+ + IscS sulfur acceptor protein + IscU with bound [2Fe-2S] cluster  (cytosol)
   Genes: WP_020333815.1 or (WP_014230929.1 and WP_014230930.1) or (WP_020333815.1 and WP_020333816.1)

53. ISC [2Fe-2S] Synthesis II
   FADH2 + 2 Fe2+ + 2 IscS with bound sulfur + IscU with bound [2Fe-2S] cluster -> FAD + 6 H+ + 2 IscS sulfur acceptor protein + IscU with two bound [2Fe-2S] clusters  (cytosol)
   Genes: WP_020333815.1 or (WP_020333815.1 and WP_020333816.1) or (WP_014230929.1 and WP_014230930.1 and WP_014233338.1)

54. ISC [4Fe-4S] Reduction
   FADH2 + 2 H+ + IscU with two bound [2Fe-2S] clusters -> FAD + IscU with bound [4Fe-4S] cluster  (cytosol)
   Genes: WP_014230930.1 or WP_020333815.1 or (WP_020333815.1 and WP_020333816.1)

55. ISC [4Fe-4S] Transfer
   4 H+ + IscU with bound [4Fe-4S] cluster -> [4Fe-4S] iron-sulfur cluster + IscU scaffold protein  (cytosol)
   Genes: WP_020333815.1 or (WP_014230930.1 and WP_014230931.1) or (WP_020333815.1 and WP_020333816.1)

56. Lipoate synthase
   [4Fe-4S] iron-sulfur cluster + 2 S-Adenosyl-L-methionine + H+ + NAD+ + Octanoate (protein bound) -> [2Fe-2S] iron-sulfur cluster + 2 5'-Deoxyadenosine + 2 Fe2+ + Lipoate (protein bound) + 2 L-Methionine + NADH  (cytosol)
   Genes: WP_014231042.1

57. Biotin synthase
   [2Fe-2S] iron-sulfur cluster + S-Adenosyl-L-methionine + Dethiobiotin -> [2Fe-1S] desulfurated iron-sulfur cluster + Biotin + 5'-Deoxyadenosine + H+ + L-Methionine  (cytosol)
   Genes: WP_014231463.1

58. SUF [2Fe-2S] regeneration
   [2Fe-1S] desulfurated iron-sulfur cluster + ATP + H2O + SufBCD scaffold complex + SufSE with bound sulfur -> ADP + 5 H+ + Phosphate + SufBCD with bound [2Fe-2S] cluster + SufSE sulfur acceptor complex  (cytosol)
   Genes: WP_020334306.1 or (WP_020334304.1 and WP_020334306.1)

59. SUF [2Fe-2S] Transfer
   4 H+ + SufBCD with bound [2Fe-2S] cluster -> [2Fe-2S] iron-sulfur cluster + SufBCD scaffold complex  (cytosol)

60. SUF Cysteine desulfuration
   L-Cysteine + SufSE sulfur acceptor complex -> L-Alanine + SufSE with bound sulfur  (cytosol)
   Genes: WP_020334306.1 or (WP_020334304.1 and WP_020334306.1)

61. Biotin synthase, EC 2.8.1.6
   Dethiobiotin + 2 Sulfur <-> Biotin + Hydrogen sulfide  (cytosol)

62. 5'-deoxyadenosine nuclosidase
   5'-Deoxyadenosine + H2O -> 5'-deoxyribose + Adenine  (cytosol)
   Genes: WP_014230819.1

63. Ferrochelatase, EC 4.99.1.1
   Fe2+ + Protoporphyrin -> 2 H+ + Protoheme  (cytosol)
   Genes: WP_020333364.1

64. Sirohydrochlorin ferrochelatase, EC 4.99.1.4
   Fe2+ + Sirohydrochlorin -> 3 H+ + Siroheme  (cytosol)
   Genes: WP_020334837.1 or WP_020335811.1

65. ISC [2Fe-2S] Transfer
   4 H+ + IscU with bound [2Fe-2S] cluster -> [2Fe-2S] iron-sulfur cluster + IscU scaffold protein  (cytosol)
   Genes: WP_020333815.1 or (WP_014230930.1 and WP_014230931.1) or (WP_020333815.1 and WP_020333816.1)

66. MoaD sulfuration (nadh, assumed)
   IscS with bound sulfur + MoaD Protein with bound AMP + NADH -> AMP + IscS sulfur acceptor protein + MoaD Protein with thiocarboxylate + NAD+  (cytosol)
   Genes: WP_020333816.1 or (WP_014230929.1 and WP_020335669.1)

67. Molybdopterin synthase
   Cyclic pyranopterin monophosphate + Cu2+ + 2 MoaD Protein with thiocarboxylate -> 5 H+ + 2 MoaD Protein with carboxylate + Molybdopterin  (cytosol)
   Genes: WP_020335667.1 and WP_020335669.1

68. Molybdopterin synthase sulfurylase
   ATP + H+ + MoaD Protein with carboxylate -> MoaD Protein with bound AMP + Diphosphate  (cytosol)
   Genes: WP_014232810.1 or WP_020334182.1

69. Molybdopterin adenylyltransferase, EC 2.7.7.75
   ATP + H+ + Molybdopterin -> Adenylated molybdopterin + Diphosphate  (cytosol)
   Genes: WP_014232531.1

70. Bis-molybdenum cofactor synthase
   Molybdenum cofactor + Adenylated molybdopterin -> AMP + Bis-molybdenum cofactor + Cu2+  (cytosol)
   Genes: WP_020334183.1

71. Bis-molybdopterin guanine dinucleotide synthase (single GDP)
   Bis-molybdenum cofactor + GTP + H+ -> Bis-molybdopterin mono-guanine dinucleotide + Diphosphate  (cytosol)
   Genes: WP_020333260.1 or WP_020333264.1

72. Bis-molybdopterin guanine dinucleotide synthase
   Bis-molybdopterin mono-guanine dinucleotide + GTP + H+ -> Bis-molybdopterin guanine dinucleotide + Diphosphate  (cytosol)
   Genes: WP_020333260.1 or WP_020333264.1

73. Molybdenum cofactor synthase
   2 H+ + Molybdate + Adenylated molybdopterin -> AMP + Cu2+ + H2O + Molybdenum cofactor  (cytosol)
   Genes: WP_020334183.1

74. Gamma-glutamylcysteine synthetase, EC 6.3.2.2
   ATP + L-Cysteine + L-Glutamate -> ADP + Gamma-L-Glutamyl-L-cysteine + H+ + Phosphate  (cytosol)
   Genes: WP_020333954.1

75. Glutathione synthetase, EC 6.3.2.3
   ATP + Gamma-L-Glutamyl-L-cysteine + Glycine -> ADP + Reduced glutathione + H+ + Phosphate  (cytosol)
   Genes: WP_020333997.1

76. Formaldehyde glutathione ligase (spontaneous), EC 4.4.1.22
   Formaldehyde + Reduced glutathione <-> Hydroxymethylglutathione  (cytosol)
   Genes: none (spontaneous)

77. Formaldehyde dehydrogenase, EC 1.1.1, 1.1.1.284
   Hydroxymethylglutathione + NAD+ <-> S-Formylglutathione + H+ + NADH  (cytosol)
   Genes: WP_020335086.1 or WP_020336063.1

78. S-Formylglutathione hydralase, EC 3.1.2.12
   S-Formylglutathione + H2O -> Formate + Reduced glutathione + H+  (cytosol)
   Genes: WP_020335085.1

79. Glutathione oxidoreductase, EC 1.8.1.7
   Oxidized glutathione + H+ + NADPH <-> 2 Reduced glutathione + NADP+  (cytosol)
   Genes: WP_020336250.1

80. Glutamyl-tRNA synthetase, EC 6.1.1.24
   ATP + L-Glutamate + TRNA (Glu) -> AMP + L-Glutamyl-tRNA(Glu) + Diphosphate  (cytosol)
   Genes: WP_020333333.1 or WP_020333935.1

81. Glutamyl-tRNA reductase, EC 1.2.1.70
   L-Glutamyl-tRNA(Glu) + H+ + NADPH -> L-Glutamate 1-semialdehyde + NADP+ + TRNA (Glu)  (cytosol)
   Genes: WP_020333322.1

82. Glutamate-1-semialdehyde aminotransferase, EC 5.4.3.8
   L-Glutamate 1-semialdehyde <-> 5-Amino-4-oxopentanoate  (cytosol)
   Genes: WP_014232904.1

83. Porphobilinogen synthase, EC 4.2.1.24
   2 5-Amino-4-oxopentanoate -> H+ + 2 H2O + Porphobilinogen  (cytosol)
   Genes: WP_031779279.1

84. Hydroxymethylbilane synthase, EC 4.3.1.8
   H2O + 4 Porphobilinogen -> Hydroxymethylbilane + 4 Ammonium  (cytosol)
   Genes: WP_020334065.1

85. Uroporphyrinogen-III synthase, EC 4.2.1.75
   Hydroxymethylbilane -> H2O + Uroporphyrinogen III  (cytosol)
   Genes: WP_014233341.1

86. Uroporphyrinogen methyltransferase, EC 2.1.1.107
   2 S-Adenosyl-L-methionine + Uroporphyrinogen III -> 2 S-Adenosyl-L-homocysteine + Dihydrosirohydrochlorin + H+  (cytosol)
   Genes: WP_014233342.1 or WP_020334837.1 or WP_020335811.1

87. Sirohydrochlorin dehydrogenase (NAD), EC 1.3.1.76
   Dihydrosirohydrochlorin + NAD+ -> H+ + NADH + Sirohydrochlorin  (cytosol)
   Genes: WP_020334837.1 or WP_020335811.1

88. Uroporphyrinogen decarboxylase (uroporphyrinogen III), EC 4.1.1.37
   4 H+ + Uroporphyrinogen III -> 4 CO2 + Coproporphyrinogen III  (cytosol)
   Genes: WP_020334704.1

89. Coproporphyrinogen oxidase (O2 required), EC 1.3.3.3
   Coproporphyrinogen III + 2 H+ + O2 -> 2 CO2 + 2 H2O + Protoporphyrinogen IX  (cytosol)
   Genes: WP_020333539.1

90. Protoporphyrinogen oxidase (aerobic), EC 1.3.3.4
   1.5 O2 + Protoporphyrinogen IX -> 3 H2O + Protoporphyrin  (cytosol)
   Genes: WP_020333323.1 or WP_020333588.1

91. Protoporphyrinogen oxidase (anaerobic), EC 1.3.3.4
   3 Fumarate + Protoporphyrinogen IX -> Protoporphyrin + 3 Succinate  (cytosol)
   Genes: WP_020333588.1

92. Oxygen Independent coproporphyrinogen-III oxidase, EC 1.3.99.22
   2 S-Adenosyl-L-methionine + Coproporphyrinogen III -> 2 CO2 + 2 5'-Deoxyadenosine + 2 L-Methionine + Protoporphyrinogen IX  (cytosol)
   Genes: WP_020336290.1 or WP_024372823.1

93. O-Phospho-4-hydroxy-L-threonine:2-oxoglutarate aminotransferase, EC 2.6.1.52
   L-Glutamate + 2-Oxo-3-hydroxy-4-phosphobutanoate <-> 2-Oxoglutarate + O-Phospho-4-hydroxy-L-threonine  (cytosol)
   Genes: WP_031779177.1

94. 2-succinyl-5-enolpyruvyl-6-hydroxy-3-cyclohexene-1-carboxylate synthase, EC 2.2.1.9
   2-Oxoglutarate + H+ + Isochorismate -> 2-succinyl-5-enolpyruvyl-6-hydroxy-3-cyclohexene-1-carboxylate + CO2  (cytosol)
   Genes: WP_020336152.1

95. 2-succinyl-6-hydroxy-2,4-cyclohexadiene 1-carboxylate synthase, EC 4.2.99.20
   2-succinyl-5-enolpyruvyl-6-hydroxy-3-cyclohexene-1-carboxylate -> 2-Succinyl-6-hydroxy-2,4-cyclohexadiene-1-carboxylate + Pyruvate  (cytosol)
   Genes: WP_024372723.1

96. 4-Hydroxy-L-threonine synthase, EC 4.2.3.1
   H2O + O-Phospho-4-hydroxy-L-threonine -> 4-Hydroxy-L-threonine + Phosphate  (cytosol)
   Genes: WP_020335912.1

97. 4-Hydroxy-L-threonine kinase, EC 2.7.1
   4-Hydroxy-L-threonine + ATP -> ADP + H+ + O-Phospho-4-hydroxy-L-threonine  (cytosol)
   Genes: WP_020335911.1

98. 4-amino-2-methyl-5-phosphomethylpyrimidine synthetase
   5-amino-1-(5-phospho-D-ribosyl)imidazole + H2O -> 4-Amino-2-methyl-5-phosphomethylpyrimidine + 2 Formate + 4 H+  (cytosol)
   Genes: WP_020333407.1

99. Phosphomethylpyrimidine kinase, EC 2.7.4.7
   4-Amino-2-methyl-5-phosphomethylpyrimidine + ATP -> 2-Methyl-4-amino-5-hydroxymethylpyrimidine diphosphate + ADP  (cytosol)
   Genes: WP_020335114.1

100. 2-Methyl-4-amino-5-hydroxymethylpyrimidine diphosphatase
   2-Methyl-4-amino-5-hydroxymethylpyrimidine diphosphate + H2O -> 4-Amino-2-methyl-5-phosphomethylpyrimidine + H+ + Phosphate  (cytosol)
   Genes: WP_014231921.1

101. 4-amino-2-methyl-5-phosphomethylpyrimidine synthetase
   5-amino-1-(5-phospho-D-ribosyl)imidazole + H2O + NAD+ -> 4-Amino-2-methyl-5-phosphomethylpyrimidine + 2 Formate + 3 H+ + NADH  (cytosol)
   Genes: WP_020333407.1

102. Aspartate 1-decarboxylase, EC 4.1.1.15
   L-Aspartate + H+ -> Beta-Alanine + CO2  (cytosol)
   Genes: WP_020333004.1

103. Pantothenate synthase, EC 6.3.2.1
   Beta-Alanine + ATP + (R)-Pantoate -> AMP + H+ + (R)-Pantothenate + Diphosphate  (cytosol)
   Genes: WP_020333938.1

104. Pantothenate kinase, EC 2.7.1.33
   ATP + (R)-Pantothenate -> D-4'-Phosphopantothenate + ADP + H+  (cytosol)
   Genes: WP_020334016.1

105. Phosphopantothenate-cysteine ligase, EC 6.3.2.5
   D-4'-Phosphopantothenate + CTP + L-Cysteine -> N-((R)-4-Phosphopantothenoyl)-L-cysteine + CMP + H+ + Diphosphate  (cytosol)
   Genes: WP_020335718.1

106. Phosphopantothenoylcysteine decarboxylase, EC 4.1.1.36
   N-((R)-4-Phosphopantothenoyl)-L-cysteine + H+ -> CO2 + Pantetheine 4'-phosphate  (cytosol)
   Genes: WP_020335718.1

107. Pantetheine-phosphate adenylyltransferase, EC 2.7.7.3
   ATP + H+ + Pantetheine 4'-phosphate -> Dephospho-CoA + Diphosphate  (cytosol)
   Genes: WP_020335722.1

108. Dephospho-CoA kinase, EC 2.7.1.24
   ATP + Dephospho-CoA -> ADP + CoA + H+  (cytosol)
   Genes: WP_020333951.1

109. L-aspartate oxidase
   L-Aspartate + Ubiquinone-8 -> H+ + Iminoaspartate + Ubiquinol-8  (cytosol)
   Genes: WP_014233002.1

110. L-aspartate oxidase, EC 1.5.99
   L-Aspartate + Fumarate -> H+ + Iminoaspartate + Succinate  (cytosol)
   Genes: WP_014233002.1

111. L-aspartate oxidase, EC 1.4.3.16
   L-Aspartate + O2 -> H+ + Hydrogen peroxide + Iminoaspartate  (cytosol)
   Genes: WP_014233002.1

112. Biotin synthase (ala-L producing)
   L-Cysteine + Dethiobiotin -> L-Alanine + Biotin + 2 H+  (cytosol)
   Genes: WP_014231463.1

113. Biotin synthase, EC 2.8.1.6
   S-Adenosyl-L-methionine + Dethiobiotin + Sulfur -> Biotin + 5'-Deoxyadenosine + H+ + L-Methionine  (cytosol)
   Genes: WP_014231463.1

114. Cobinamide adenyltransferase, EC 2.5.1.17
   ATP + Cobinamide + H+ <-> Adenosyl cobinamide + Inorganic triphosphate  (cytosol)
   Genes: WP_014232502.1

115. Cob(I)alamin adenosyltransferase, EC 2.5.1.17
   ATP + Cob(I)alamin + H+ <-> Adenosylcobalamin + Inorganic triphosphate  (cytosol)
   Genes: WP_014232502.1

116. Cobinamide adenyltransferase
   ATP + Cobinamide + H2O -> Adenosyl cobinamide + Phosphate + Diphosphate  (cytosol)
   Genes: WP_014232502.1

117. Cob(I)alamin adenosyltransferase, EC 2.5.1.17
   ATP + Cob(I)alamin + H2O -> Adenosylcobalamin + Phosphate + Diphosphate  (cytosol)
   Genes: WP_014232502.1

118. Chorismate pyruvate lyase, EC 4.1.3.40
   Chorismate -> 4-Hydroxybenzoate + Pyruvate  (cytosol)
   Genes: WP_020334038.1

119. Cyclic pyranopterin monophosphate synthase, EC 4.1.99.18
   GTP + H2O -> Cyclic pyranopterin monophosphate + Diphosphate  (cytosol)
   Genes: WP_014232530.1 and WP_014232532.1

120. 3,4-Dihydroxy-2-butanone-4-phosphate synthase, EC 4.1.99.12
   D-Ribulose 5-phosphate -> 3,4-dihydroxy-2-butanone 4-phosphate + Formate + H+  (cytosol)
   Genes: WP_014231011.1 or WP_014233750.1 or WP_020335545.1

121. Riboflavin synthase, EC 2.5.1.78
   4-(1-D-Ribitylamino)-5-aminouracil + 3,4-dihydroxy-2-butanone 4-phosphate -> 6,7-Dimethyl-8-(1-D-ribityl)lumazine + 2 H2O + Phosphate  (cytosol)
   Genes: WP_014231012.1 or WP_020333251.1

122. Riboflavin synthase, EC 2.5.1.9
   2 6,7-Dimethyl-8-(1-D-ribityl)lumazine -> 4-(1-D-Ribitylamino)-5-aminouracil + Riboflavin  (cytosol)
   Genes: WP_014231012.1 or WP_020333699.1

123. Flavin reductase, EC 1.5.1.41
   H+ + NADPH + Riboflavin -> NADP+ + Reduced riboflavin  (cytosol)
   Genes: WP_020333378.1 or WP_020334601.1 or (WP_020334599.1 and WP_020334601.1)

124. Flavin reductase (NAD), EC 1.5.1.41
   H+ + NADH + Riboflavin -> NAD+ + Reduced riboflavin  (cytosol)
   Genes: WP_020333378.1

125. Riboflavin kinase, EC 2.7.1.26
   ATP + Riboflavin -> ADP + FMN + H+  (cytosol)
   Genes: WP_020335201.1 or WP_020335928.1

126. FMN adenylyltransferase, EC 2.7.7.2
   ATP + FMN + H+ -> FAD + Diphosphate  (cytosol)
   Genes: WP_020335928.1

127. FMN reductase, EC 1.5.1.42
   FMN + H+ + NADH -> Reduced FMN + NAD+  (cytosol)
   Genes: WP_014233684.1 or WP_020333378.1 or WP_020334193.1

128. FMN reductase, EC 1.5.1.39
   FMN + H+ + NADPH -> Reduced FMN + NADP+  (cytosol)
   Genes: WP_014233684.1 or WP_020333378.1 or WP_020334601.1 or (WP_020334599.1 and WP_020334601.1)

129. Erythrose 4-phosphate dehydrogenase, EC 1.2.1.72
   D-Erythrose 4-phosphate + H2O + NAD+ <-> 4-Phospho-D-erythronate + 2 H+ + NADH  (cytosol)
   Genes: WP_014232584.1 or WP_014233020.1 or WP_020334051.1

130. Erythronate 4-phosphate (4per) dehydrogenase, EC 1.1.1.290
   4-Phospho-D-erythronate + NAD+ <-> H+ + NADH + 2-Oxo-3-hydroxy-4-phosphobutanoate  (cytosol)
   Genes: WP_020334568.1

131. FAD reductase, EC 1.5.1.45
   FAD + H+ + NADH -> FADH2 + NAD+  (cytosol)
   Genes: WP_020333378.1

132. FAD reductase, EC 1.5.1.45
   FAD + H+ + NADPH -> FADH2 + NADP+  (cytosol)
   Genes: WP_020334601.1 or (WP_020334599.1 and WP_020334601.1)

133. Fe(III) reduction
   FADH2 + 2 Fe3+ -> FAD + 2 Fe2+ + 2 H+  (cytosol)
   Genes: WP_020333378.1

134. GDP diphosphokinase, EC 2.7.6.5
   ATP + GDP -> AMP + H+ + Guanosine 3',5'-bis(diphosphate)  (cytosol)
   Genes: WP_014230559.1 or WP_014232988.1

135. Guanosine-3',5'-bis(diphosphate) 3'-diphosphatase, EC 3.1.7.2
   H2O + Guanosine 3',5'-bis(diphosphate) -> GDP + Diphosphate  (cytosol)
   Genes: WP_014230559.1

136. Glutathione hydralase (periplasmic), EC 3.4.19, 3.4.19.13
   Reduced glutathione + H2O -> Cys-Gly + L-Glutamate  (periplasm)
   Genes: WP_024372667.1

137. GTP cyclohydrolase I, EC 3.5.4.16
   GTP + H2O -> 2-Amino-4-hydroxy-6-(erythro-1,2,3-trihydroxypropyl)dihydropteridine triphosphate + Formate + H+  (cytosol)
   Genes: WP_014233818.1

138. Dihydroneopterin triphosphate pyrophosphatase, EC 3.6.1.67
   2-Amino-4-hydroxy-6-(erythro-1,2,3-trihydroxypropyl)dihydropteridine triphosphate + H2O -> Dihydroneopterin monophosphate + H+ + Diphosphate  (cytosol)
   Genes: WP_005381953.1 or WP_014230810.1 or WP_020333284.1 or WP_020333387.1

139. Dihydroneopterin monophosphate dephosphorylase, EC 3.6.1.-
   Dihydroneopterin monophosphate + H2O -> Dihydroneopterin + Phosphate  (cytosol)
   Genes: WP_005381953.1 or WP_020333284.1 or WP_020333387.1

140. Dihydroneopterin aldolase reversible, EC 4.1.2.25
   Dihydroneopterin <-> 6-hydroxymethyl dihydropterin + Glycolaldehyde  (cytosol)
   Genes: WP_014230757.1

141. 6-hydroxymethyl-dihydropterin pyrophosphokinase, EC 2.7.6.3
   6-hydroxymethyl dihydropterin + ATP -> 6-hydroxymethyl-dihydropterin pyrophosphate + AMP + H+  (cytosol)
   Genes: WP_014232935.1 or WP_020335867.1

142. GTP cyclohydrolase II (25drapp), EC 3.5.4.25
   GTP + 3 H2O -> 2,5-Diamino-6-(ribosylamino)-4-(3H)-pyrimidinone 5'-phosphate + Formate + 2 H+ + Diphosphate  (cytosol)
   Genes: WP_020335545.1

143. Diaminohydroxyphosphoribosylaminopryrimidine deaminase (25drapp), EC 3.5.4.26
   2,5-Diamino-6-(ribosylamino)-4-(3H)-pyrimidinone 5'-phosphate + H+ + H2O -> 5-Amino-6-(5'-phosphoribosylamino)uracil + Ammonium  (cytosol)
   Genes: WP_014234077.1 or WP_020333698.1

144. 5-amino-6-(5-phosphoribosylamino)uracil reductase, EC 1.1.1.193
   5-Amino-6-(5'-phosphoribosylamino)uracil + H+ + NADPH -> 5-Amino-6-(5'-phosphoribitylamino)uracil + NADP+  (cytosol)
   Genes: WP_014234077.1 or WP_020333698.1

145. Pyrimidine phosphatase, EC 3.1.3.-
   5-Amino-6-(5'-phosphoribitylamino)uracil + H2O -> 4-(1-D-Ribitylamino)-5-aminouracil + Phosphate  (cytosol)

146. GTP diphosphokinase, EC 2.7.6.5
   ATP + GTP -> AMP + Guanosine 3'-diphosphate 5'-triphosphate + H+  (cytosol)
   Genes: WP_014232988.1

147. Guanosine 3'-diphosphate 5'-triphosphate 3'-diphosphatase, EC 3.1.7.2
   Guanosine 3'-diphosphate 5'-triphosphate + H2O -> GTP + Diphosphate  (cytosol)
   Genes: WP_014230559.1

148. Guanosine-5'-triphosphate,3'-diphosphate diphosphatase, EC 3.6.1.40
   Guanosine 3'-diphosphate 5'-triphosphate + H2O -> H+ + Phosphate + Guanosine 3',5'-bis(diphosphate)  (cytosol)
   Genes: WP_014230908.1 or WP_014233350.1

149. Hydroxyethylthiazole kinase, EC 2.7.1.50
   4-Methyl-5-(2-hydroxyethyl)-thiazole + ATP -> 4-Methyl-5-(2-phosphoethyl)-thiazole + ADP + H+  (cytosol)
   Genes: WP_020335110.1

150. Hydroxymethylpyrimidine kinase (ATP), EC 2.7.1.49
   4-Amino-5-hydroxymethyl-2-methylpyrimidine + ATP -> 4-Amino-2-methyl-5-phosphomethylpyrimidine + ADP + H+  (cytosol)
   Genes: WP_020333481.1 or WP_020335114.1 or WP_024372734.1

151. Isochorismate synthase, EC 5.4.4.2
   Chorismate <-> Isochorismate  (cytosol)
   Genes: WP_024372724.1 or WP_024372726.1

152. Isochorismatase, EC 3.3.2.1
   H2O + Isochorismate -> 2,3-Dihydro-2,3-dihydroxybenzoate + Pyruvate  (cytosol)
   Genes: WP_020336120.1

153. 2,3-dihydro-2,3-dihydroxybenzoate dehydrogenase, EC 1.3.1.28
   2,3-Dihydro-2,3-dihydroxybenzoate + NAD+ <-> 2,3-Dihydroxybenzoate + H+ + NADH  (cytosol)
   Genes: WP_020336115.1

154. 2,3-dihydroxybenzoate adenylate synthase, EC 2.7.7.58
   2,3-Dihydroxybenzoate + ATP + H+ -> (2,3-Dihydroxybenzoyl)adenylate + Diphosphate  (cytosol)
   Genes: WP_024372725.1

155. Enterochelin synthase
   3 (2,3-Dihydroxybenzoyl)adenylate + 3 L-seryl-AMP -> 6 AMP + Enterochelin + 9 H+  (cytosol)
   Genes: WP_020336123.1

156. Enterochelin synthase
   3 (2,3-Dihydroxybenzoyl)adenylate + 3 L-seryl-AMP -> 6 AMP + Enterochelin + 6 H+  (cytosol)
   Genes: WP_020336123.1

157. Lipoyl(octanoyl) transferase
   H+ + Octanoyl-ACP (n-C8:0ACP) -> Acyl carrier protein + Octanoate (protein bound)  (cytosol)
   Genes: WP_014231043.1

158. 3-methyl-2-oxobutanoate hydroxymethyltransferase, EC 2.1.2.11
   3-Methyl-2-oxobutanoate + H2O + 5,10-Methylenetetrahydrofolate -> 2-Dehydropantoate + 5,6,7,8-Tetrahydrofolate  (cytosol)
   Genes: WP_020333937.1

159. 2-dehydropantoate 2-reductase, EC 1.1.1.169
   2-Dehydropantoate + H+ + NADPH -> NADP+ + (R)-Pantoate  (cytosol)
   Genes: WP_020334303.1 or WP_020336240.1 or WP_020336380.1

160. NAD diphosphatase, EC 3.6.1.9
   H2O + NAD+ -> AMP + 2 H+ + NMN  (cytosol)
   Genes: WP_020333353.1 or WP_020334705.1

161. NAD kinase, EC 2.7.1.23
   ATP + NAD+ -> ADP + H+ + NADP+  (cytosol)
   Genes: WP_014230981.1

162. NAD synthase (nh3), EC 6.3.1.5
   ATP + Deamino-NAD+ + Ammonium -> AMP + H+ + NAD+ + Diphosphate  (cytosol)
   Genes: WP_020333748.1 or WP_020335374.1

163. Nmn hydrolysis, EC 3.1.3.5
   H2O + NMN -> Phosphate + N Ribosylnicotinamide C11H15N2O5  (extracellular space)
   Genes: WP_014232353.1 or WP_020334599.1

164. Nicotinamidase, EC 3.5.1.19
   H2O + Nicotinamide -> Nicotinate + Ammonium  (cytosol)
   Genes: WP_020334401.1

165. Nicotinic acid mononucleotide pyrophosphorylase, EC 6.3.4.21
   ATP + H2O + Nicotinate + 5-Phospho-alpha-D-ribose 1-diphosphate -> ADP + Nicotinate D-ribonucleotide + Phosphate + Diphosphate  (cytosol)
   Genes: WP_024373014.1

166. Octanoate non-lipoylated apo domain ligase
   ATP + H+ + Octanoate (n-C8:0) -> AMP + Octanoate (protein bound) + Diphosphate  (cytosol)
   Genes: WP_014232863.1

167. Pyridoxamine kinase, EC 2.7.1.35
   ATP + Pyridoxamine -> ADP + H+ + Pyridoxamine 5'-phosphate  (cytosol)
   Genes: WP_020333481.1

168. (L-seryl)adenylate synthase
   ATP + H+ + L-Serine <-> Diphosphate + L-seryl-AMP  (cytosol)
   Genes: WP_020336121.1

169. Thiamine kinase, EC 2.7.1.89
   ATP + Thiamin -> ADP + H+ + Thiamin monophosphate  (cytosol)
   Genes: WP_020332842.1

170. Tyrosine lyase, EC 4.1.99.19
   S-Adenosyl-L-methionine + NADPH + L-Tyrosine -> P-Cresol + 5'-Deoxyadenosine + Dehydroglycine + H+ + L-Methionine + NADP+  (cytosol)
   Genes: WP_024372573.1